Strigolactone biosynthesis

Organism: Panicum hallii ("FIL2")
Source: Plant Reactome R-PHA-5367729; GO: strigolactone biosynthetic process (GO:1901601)

Inferred computationally, by protein orthology, from the curated rice pathway; names of forms and residue numbers follow that pathway's proteins.

Parent pathway: Hormone signaling, transport, and metabolism; Strigolactone signaling

Steps (the source gives no order; links and order are inferred where one step's product is used by another):

Step 1: beta-carotene [plastid stroma]->9-cis-beta-carotene [plastid stroma]
Inputs: beta-carotene
Outputs: 9-cis-beta-carotene
Location: plastid stroma
Catalysed by: GQ55_8G215100, cis-trans isomerase activity (EC 5.2)
Followed by: step 2

Step 2: 9-cis-beta-carotene [plastid stroma]->9-cis-10'-apo-beta-carotenal [plastid stroma]
Inputs: 9-cis-beta-carotene + O2
Outputs: 9-cis-10'-apo-beta-carotenal + beta-ionone
Location: plastid stroma
Catalysed by: GQ55_7G236400, oxidoreductase activity, acting on single donors with incorporation of molecular oxygen, incorporation of two atoms of oxygen (EC 1.13.11)
Followed by: step 3

Step 3: 9-cis-10'-apo-beta-carotenal [plastid stroma]->(2E,4E,6E)-7-hydroxy-4-methylhepta-2,4,6-trienal [plastid stroma]
Inputs: 9-cis-10'-apo-beta-carotenal + 2 O2
Outputs: (2E,4E,6E)-7-hydroxy-4-methylhepta-2,4,6-trienal + carlactone
Location: plastid stroma
Catalysed by: CCD8, oxidoreductase activity, acting on single donors with incorporation of molecular oxygen, incorporation of two atoms of oxygen (EC 1.13.11)
Where:
  CCD8 = any of GQ55_5G161900, GQ55_5G162000

Step 4: carlactone [cytosol]->strigolactone [cytosol]
Inputs: carlactone
Outputs: strigolactone
Location: cytosol
Catalysed by: MAX1-like, oxidoreductase activity, acting on paired donors, with incorporation or reduction of molecular oxygen, NAD(P)H as one donor, and incorporation of one atom of oxygen (EC 1.14.13)
Where:
  MAX1-like = any of GQ55_5G192100, GQ55_1G089300

Members (6): GQ55_1G089300, GQ55_5G161900, GQ55_5G162000, GQ55_5G192100, GQ55_7G236400, GQ55_8G215100